Organism: Anser cygnoides. Proteins placed by automatic annotation (unreviewed entries).

Member: aldose 1-epimerase (EC 5.1.3.3). Genes: ENSACDG00005018127.1 (A0A8B9ERR4)
  alpha-D-glucose = beta-D-glucose [RHEA:10264]
  alpha-D-galactose = beta-D-galactose [RHEA:28675]
Member: UDP-glucose--hexose-1-phosphate uridylyltransferase (EC 2.7.7.12). Genes: ENSACDG00005018819.1 (A0A8B9EWI3)
  alpha-D-galactose 1-phosphate + UDP-alpha-D-glucose = alpha-D-glucose 1-phosphate + UDP-alpha-D-galactose [RHEA:13989]
Member: UDP-glucose 4-epimerase (EC 5.1.3.2); UDP-N-acetylglucosamine 4-epimerase (EC 5.1.3.7). Genes: ENSACDG00005010249.1 (A0A8B9DYG7)
  UDP-alpha-D-glucose = UDP-alpha-D-galactose [RHEA:22168]
  UDP-N-acetyl-alpha-D-glucosamine = UDP-N-acetyl-alpha-D-galactosamine [RHEA:20517]

Pathway: galactose metabolism (carbohydrate metabolism) in Anser cygnoides.
